MapMan bin: Cell cycle organisation > mitosis and meiosis > meiotic recombination > meiotic crossover > class II interference-insensitive crossover pathway > MUS81-independent pathway > meiotic crossover formation factor (FANCD2)
Species: Oryza sativa Kitaake
Database: MapMan bin assignment (PLAZA 5.0)
Identifier: 13.3.5.5.2.2.2
Parent bin: Cell cycle organisation > mitosis and meiosis > meiotic recombination > meiotic crossover > class II interference-insensitive crossover pathway > MUS81-independent pathway

Genes assigned to this bin (1):
- OsKitaake07g036800
